GDP-mannose biosynthesis

Organism: Zea mays Ms71
Source: MaizeGDB_E2P2_Ms71 E2P2 pathway table (computationally predicted pathway/genome database)

Steps:
1. α-D-glucose 6-phosphate <=> β-D-fructofuranose 6-phosphate (EC 5.3.1.9; PGLUCISOM-RXN)
   enzyme: glucose-6-phosphate isomerase, encoded by Zm00035ab060690, Zm00035ab066040, Zm00035ab103450, Zm00035ab328220
2. β-D-fructofuranose 6-phosphate <=> D-mannopyranose 6-phosphate (EC 5.3.1.8; MANNPISOM-RXN)
   enzyme: mannose-6-phosphate isomerase, encoded by Zm00035ab091430, Zm00035ab129220, Zm00035ab172730, Zm00035ab348300
3. D-mannopyranose 6-phosphate => α-D-mannose 1-phosphate (EC 5.4.2.8; PHOSMANMUT-RXN)
   enzyme: phosphomannomutase, encoded by Zm00035ab067070, Zm00035ab317990, Zm00035ab321120
4. H+ + α-D-mannose 1-phosphate + GTP => GDP-α-D-mannose + diphosphate (EC 2.7.7.13; 2.7.7.13-RXN)
   enzyme: mannose-1-phosphate guanylyltransferase, encoded by Zm00035ab007660, Zm00035ab012570, Zm00035ab152500, Zm00035ab247860, Zm00035ab381310, Zm00035ab415160

Genes (17): Zm00035ab060690, Zm00035ab066040, Zm00035ab103450, Zm00035ab328220, Zm00035ab091430, Zm00035ab129220, Zm00035ab172730, Zm00035ab348300, Zm00035ab067070, Zm00035ab317990, Zm00035ab321120, Zm00035ab007660, Zm00035ab012570, Zm00035ab152500, Zm00035ab247860, Zm00035ab381310, Zm00035ab415160

Identifier: PWY-5659
Pathway class: GDP-sugar Biosynthesis
Linked pathways: GDP-α-D-mannose -> GDP-L-fucose biosynthesis I (from GDP-D-mannose)
Evidence in the reference record: experimental

Summary (from the reference record of this pathway):
General Information: Most of the carbon fixed by higher plants is used in the the synthesis of the cell wall. In addition, smaller amounts are also incorporated into a variety of glycosylated molecules, such as glycoproteins, proteoglycans and glycolipids. The enzymes involved in the synthesis of these molecules are known as glycosyltransferases, which utilize nucleoside 5'-diphospho-sugars (also known as or NTP-sugars, sugar nucleotides or nucleotide sugars) as donor substrates. Two of the major points of synthesis of NTP-sugars are the synthesis of UDP-D-glucose and GDP-α-D-mannose, from which most other NTP-sugars are derived. GDP-α-D-mannose is synthesized from α-D-mannose 1-phosphate and GTP by a GDP-mannose pyrophosphorylase. GDP-mannose is a precursor for a number of other GDP-sugars including GDP-L-fucose and GDP-β-L-galactose, the latter being involved in ascorbic acid (vitamin C) biosynthesis (see L-ascorbate biosynthesis I (L-galactose pathway)). Furthermore, GDP-mannose is important for the addition of mannose residues to cell wall molecules [PMID 11226227], as well as a precursor of GDP-fucose (see GDP-L-fucose biosynthesis I (from GDP-D-mannose)), which is used to add fucose residues [PMID 10373113, 11226227].
